Organism: Cucumis melo
Source: PlantRegMap
Method: promoter scan with the factor's binding motif, no further support

Genes with the motif in their promoter (522):
MELO3C000043 MELO3C000068 MELO3C000117 MELO3C000303 MELO3C000383 MELO3C000462 MELO3C000500 MELO3C000519 MELO3C000663 MELO3C000767 MELO3C000800 MELO3C001172 MELO3C001220 MELO3C001237 MELO3C001319 MELO3C001591 MELO3C001944 MELO3C001971 MELO3C002020 MELO3C002082 MELO3C002085 MELO3C002091 MELO3C002096 MELO3C002111 MELO3C002165
MELO3C002230 MELO3C002246 MELO3C002250 MELO3C002275 MELO3C002303 MELO3C002319 MELO3C002345 MELO3C002464 MELO3C002510 MELO3C002653 MELO3C002673 MELO3C002696 MELO3C002836 MELO3C002891 MELO3C002984 MELO3C003154 MELO3C003236 MELO3C003252 MELO3C003292 MELO3C003317 MELO3C003360 MELO3C003390 MELO3C003397 MELO3C003437 MELO3C003463
MELO3C003471 MELO3C003559 MELO3C003613 MELO3C003735 MELO3C003795 MELO3C003856 MELO3C003882 MELO3C003896 MELO3C003906 MELO3C003921 MELO3C004109 MELO3C004219 MELO3C004234 MELO3C004265 MELO3C004286 MELO3C004311 MELO3C004437 MELO3C004441 MELO3C004443 MELO3C004466 MELO3C004490 MELO3C004538 MELO3C004579 MELO3C004660 MELO3C004762
MELO3C004914 MELO3C004948 MELO3C004979 MELO3C004993 MELO3C005022 MELO3C005103 MELO3C005123 MELO3C005152 MELO3C005166 MELO3C005206 MELO3C005229 MELO3C005234 MELO3C005303 MELO3C005348 MELO3C005400 MELO3C005407 MELO3C005587 MELO3C005591 MELO3C005659 MELO3C005732 MELO3C005785 MELO3C005795 MELO3C005829 MELO3C005866 MELO3C005920
MELO3C005933 MELO3C006075 MELO3C006109 MELO3C006314 MELO3C006419 MELO3C006437 MELO3C006481 MELO3C006547 MELO3C006678 MELO3C006721 MELO3C006744 MELO3C006778 MELO3C006827 MELO3C006908 MELO3C006926 MELO3C006939 MELO3C006955 MELO3C006972 MELO3C007049 MELO3C007091 MELO3C007123 MELO3C007197 MELO3C007308 MELO3C007335 MELO3C007336
MELO3C007358 MELO3C007409 MELO3C007413 MELO3C007431 MELO3C007596 MELO3C007597 MELO3C007601 MELO3C007650 MELO3C007702 MELO3C007746 MELO3C007768 MELO3C007778 MELO3C007810 MELO3C007822 MELO3C007831 MELO3C007896 MELO3C007961 MELO3C007979 MELO3C008007 MELO3C008173 MELO3C008181 MELO3C008214 MELO3C008219 MELO3C008275 MELO3C008295
MELO3C008309 MELO3C008478 MELO3C008487 MELO3C008497 MELO3C008518 MELO3C008535 MELO3C008826 MELO3C008843 MELO3C008932 MELO3C008968 MELO3C009035 MELO3C009046 MELO3C009126 MELO3C009133 MELO3C009146 MELO3C009148 MELO3C009172 MELO3C009191 MELO3C009247 MELO3C009303 MELO3C009304 MELO3C009334 MELO3C009423 MELO3C009509 MELO3C009630
MELO3C009713 MELO3C009745 MELO3C009762 MELO3C009771 MELO3C009801 MELO3C009845 MELO3C009913 MELO3C009972 MELO3C010007 MELO3C010042 MELO3C010053 MELO3C010093 MELO3C010095 MELO3C010132 MELO3C010135 MELO3C010176 MELO3C010177 MELO3C010226 MELO3C010234 MELO3C010279 MELO3C010301 MELO3C010325 MELO3C010375 MELO3C010398 MELO3C010407
MELO3C010423 MELO3C010462 MELO3C010601 MELO3C010651 MELO3C010698 MELO3C010808 MELO3C010811 MELO3C010837 MELO3C010857 MELO3C010925 MELO3C010929 MELO3C010952 MELO3C011033 MELO3C011078 MELO3C011109 MELO3C011189 MELO3C011250 MELO3C011280 MELO3C011282 MELO3C011299 MELO3C011302 MELO3C011317 MELO3C011323 MELO3C011397 MELO3C011441
MELO3C011475 MELO3C011585 MELO3C011596 MELO3C011913 MELO3C011923 MELO3C011945 MELO3C011990 MELO3C012015 MELO3C012078 MELO3C012154 MELO3C012216 MELO3C012227 MELO3C012239 MELO3C012265 MELO3C012322 MELO3C012357 MELO3C012377 MELO3C012461 MELO3C012467 MELO3C012527 MELO3C012569 MELO3C012575 MELO3C012576 MELO3C012590 MELO3C012599
MELO3C012650 MELO3C012786 MELO3C012792 MELO3C012959 MELO3C012965 MELO3C013007 MELO3C013054 MELO3C013073 MELO3C013096 MELO3C013136 MELO3C013163 MELO3C013223 MELO3C013287 MELO3C013353 MELO3C013374 MELO3C013391 MELO3C013395 MELO3C013448 MELO3C013462 MELO3C013527 MELO3C013583 MELO3C013641 MELO3C013654 MELO3C013658 MELO3C013708
MELO3C013739 MELO3C013776 MELO3C013879 MELO3C013894 MELO3C013938 MELO3C014074 MELO3C014208 MELO3C014226 MELO3C014239 MELO3C014301 MELO3C014409 MELO3C014413 MELO3C014420 MELO3C014511 MELO3C014532 MELO3C014587 MELO3C014609 MELO3C014633 MELO3C014702 MELO3C014710 MELO3C014752 MELO3C014867 MELO3C014967 MELO3C015028 MELO3C015046
MELO3C015049 MELO3C015055 MELO3C015097 MELO3C015158 MELO3C015180 MELO3C015186 MELO3C015287 MELO3C015333 MELO3C015390 MELO3C015437 MELO3C015465 MELO3C015469 MELO3C015661 MELO3C015705 MELO3C015800 MELO3C015916 MELO3C015922 MELO3C015960 MELO3C016010 MELO3C016075 MELO3C016126 MELO3C016132 MELO3C016151 MELO3C016362 MELO3C016423
MELO3C016480 MELO3C016540 MELO3C016656 MELO3C016711 MELO3C016729 MELO3C016774 MELO3C016808 MELO3C016811 MELO3C016824 MELO3C016886 MELO3C016893 MELO3C016909 MELO3C016910 MELO3C016913 MELO3C016917 MELO3C016946 MELO3C016952 MELO3C017030 MELO3C017122 MELO3C017215 MELO3C017220 MELO3C017227 MELO3C017295 MELO3C017314 MELO3C017372
MELO3C017373 MELO3C017531 MELO3C017610 MELO3C017639 MELO3C017824 MELO3C017892 MELO3C017895 MELO3C017959 MELO3C017984 MELO3C018132 MELO3C018261 MELO3C018402 MELO3C018496 MELO3C018500 MELO3C018744 MELO3C018930 MELO3C018934 MELO3C018937 MELO3C018951 MELO3C018966 MELO3C018968 MELO3C019009 MELO3C019022 MELO3C019029 MELO3C019083
MELO3C019130 MELO3C019146 MELO3C019274 MELO3C019440 MELO3C019509 MELO3C019523 MELO3C019664 MELO3C019723 MELO3C019794 MELO3C019796 MELO3C019980 MELO3C020033 MELO3C020061 MELO3C020103 MELO3C020244 MELO3C020266 MELO3C020288 MELO3C020290 MELO3C020291 MELO3C020387 MELO3C020414 MELO3C020433 MELO3C020475 MELO3C020507 MELO3C020538
MELO3C020556 MELO3C020628 MELO3C020748 MELO3C020873 MELO3C020877 MELO3C020941 MELO3C021030 MELO3C021188 MELO3C021299 MELO3C021306 MELO3C021325 MELO3C021371 MELO3C021383 MELO3C021395 MELO3C021473 MELO3C021487 MELO3C021579 MELO3C021622 MELO3C021826 MELO3C021930 MELO3C021940 MELO3C021958 MELO3C021966 MELO3C022011 MELO3C022065
MELO3C022110 MELO3C022194 MELO3C022302 MELO3C022346 MELO3C022347 MELO3C022381 MELO3C022472 MELO3C022510 MELO3C022520 MELO3C022619 MELO3C022630 MELO3C022636 MELO3C022701 MELO3C022742 MELO3C022808 MELO3C023075 MELO3C023083 MELO3C023115 MELO3C023188 MELO3C023230 MELO3C023374 MELO3C023393 MELO3C023456 MELO3C023478 MELO3C023622
MELO3C023640 MELO3C023774 MELO3C023875 MELO3C023889 MELO3C024054 MELO3C024110 MELO3C024192 MELO3C024291 MELO3C024459 MELO3C024468 MELO3C024525 MELO3C024563 MELO3C024585 MELO3C024634 MELO3C024670 MELO3C024758 MELO3C024763 MELO3C024772 MELO3C024927 MELO3C024979 MELO3C025078 MELO3C025165 MELO3C025191 MELO3C025206 MELO3C025220
MELO3C025311 MELO3C025315 MELO3C025370 MELO3C025373 MELO3C025382 MELO3C025423 MELO3C025449 MELO3C025478 MELO3C025573 MELO3C025580 MELO3C025587 MELO3C025603 MELO3C025608 MELO3C025760 MELO3C025775 MELO3C025811 MELO3C025878 MELO3C025907 MELO3C025935 MELO3C025943 MELO3C025971 MELO3C026103 MELO3C026106 MELO3C026107 MELO3C026108
MELO3C026207 MELO3C026293 MELO3C026295 MELO3C026320 MELO3C026350 MELO3C026428 MELO3C026442 MELO3C026449 MELO3C026471 MELO3C026476 MELO3C026546 MELO3C026550 MELO3C026590 MELO3C026769 MELO3C026788 MELO3C026792 MELO3C026970 MELO3C026989 MELO3C027074 MELO3C027127 MELO3C027294 MELO3C027389

Regulon: MELO3C007121 targets
